# Nutrient uptake > metal homeostasis > iron > regulation

Organism: Setaria italica
Source: MapMan bin assignment (PLAZA 5.0)

Nutrient uptake > metal homeostasis > iron > regulation > iron-binding sensor (HRZ/BRUTUS) (2):
- Seita.3G156900
- Seita.5G276900

Nutrient uptake > metal homeostasis > iron > regulation > signal transduction factor (PRI1) (4):
- Seita.1G118500
- Seita.2G342600
- Seita.3G220600
- Seita.6G069500

Nutrient uptake > metal homeostasis > iron > regulation > iron homeostasis regulator (POPEYE) (4):
Seita.1G147000, Seita.2G400400, Seita.8G180600, Seita.9G384500

Nutrient uptake > metal homeostasis > iron > regulation > iron uptake regulator (FIT) (2):
Seita.7G069900, Seita.7G070000

Nutrient uptake > metal homeostasis > iron > regulation > bHLH-Ib-class iron/copper homeostasis regulator (2):
- Seita.5G455700
- Seita.9G469400

Nutrient uptake > metal homeostasis > iron > regulation > bHLH-IVa-class iron homeostasis regulator (11):
- Seita.3G055600
- Seita.3G112500
- Seita.3G401700
- Seita.7G107800
- Seita.7G167600
- Seita.9G110600
- Seita.9G143800
- Seita.9G143900
- Seita.9G144000
- Seita.9G378600
- Seita.9G480900

Identifier: 25.4.2.1
Parent bin: Nutrient uptake > metal homeostasis > iron
Child terms with annotated genes: Nutrient uptake > metal homeostasis > iron > regulation > iron-binding sensor (HRZ/BRUTUS) (2); Nutrient uptake > metal homeostasis > iron > regulation > signal transduction factor (PRI1) (4); Nutrient uptake > metal homeostasis > iron > regulation > iron homeostasis regulator (POPEYE) (4); Nutrient uptake > metal homeostasis > iron > regulation > iron uptake regulator (FIT) (2); Nutrient uptake > metal homeostasis > iron > regulation > bHLH-Ib-class iron/copper homeostasis regulator (2); Nutrient uptake > metal homeostasis > iron > regulation > bHLH-IVa-class iron homeostasis regulator (11)
